# Butanoate metabolism - Rattus norvegicus (rat)
KEGG pathway rno00650
Organism: Rattus norvegicus (rat) (Eukaryotes > Animals > Mammals > Rodents)
The steps and any description are KEGG's general ones. This genome's genes are matched to them by orthology.
Class: Metabolism > Carbohydrate metabolism

## GABA (gamma-Aminobutyrate) shunt (module M00027, complete in this genome)
1. L-Glutamate => 4-Aminobutanoate. L-Glutamate <=> 4-Aminobutanoate + CO2 (R00261, EC 4.1.1.15). Catalysed by glutamate decarboxylase: Gad1 (24379), Gad2 (24380).
2. 4-Aminobutanoate <=> Succinate semialdehyde. 4-Aminobutanoate + 2-Oxoglutarate <=> Succinate semialdehyde + L-Glutamate (R01648, EC 2.6.1.19). Catalysed by 4-aminobutyrate aminotransferase / (S)-3-amino-2-methylpropionate transaminase: Abat (81632).
3. Succinate semialdehyde => Succinate. Succinate semialdehyde + NAD+ + H2O <=> Succinate + NADH + H+ (R00713, EC 1.2.1.24). Catalysed by succinate-semialdehyde dehydrogenase: Aldh5a1 (291133).

## Ketone body biosynthesis, acetyl-CoA => acetoacetate/3-hydroxybutyrate/acetone (module M00088, partly present)
1. Acetyl-CoA <=> Acetoacetyl-CoA. 2 Acetyl-CoA <=> CoA + Acetoacetyl-CoA (R00238, EC 2.3.1.9). Catalysed by acetyl-CoA C-acetyltransferase: Acat1 (25014), Acat2 (308100), Acat2l1 (365096).
2. Acetoacetyl-CoA + Acetyl-CoA => (S)-3-Hydroxy-3-methylglutaryl-CoA. (S)-3-Hydroxy-3-methylglutaryl-CoA + CoA <=> Acetyl-CoA + H2O + Acetoacetyl-CoA (R01978, EC 2.3.3.10). Catalysed by hydroxymethylglutaryl-CoA synthase: Hmgcs2 (24450), Hmgcs1 (29637).
3. (S)-3-Hydroxy-3-methylglutaryl-CoA => Acetoacetate + Acetyl-CoA. (S)-3-Hydroxy-3-methylglutaryl-CoA <=> Acetyl-CoA + Acetoacetate (R01360, EC 4.1.3.4). Catalysed by hydroxymethylglutaryl-CoA lyase: Hmgcll1 (367112), Hmgcl (79238).
4. Acetoacetate <=> (R)-3-Hydroxybutanoate. (R)-3-Hydroxybutanoate + NAD+ <=> Acetoacetate + NADH + H+ (R01361, EC 1.1.1.30). Catalysed by 3-hydroxybutyrate dehydrogenase: Bdh1 (117099).
5. From the product of step 3: Acetoacetate => Acetone. Reaction R01366. No gene is listed for this step.

## Further reactions
  Acetoacetate <=> Acetoacetyl-CoA. Succinyl-CoA + Acetoacetate <=> Succinate + Acetoacetyl-CoA (R00410, EC 2.8.3.5). Catalysed by 3-oxoacid CoA-transferase: Oxct2a (100361036), Oxct2b (366463), Oxct1 (690163).
  Acetoacetate => Acetoacetyl-CoA. ATP + Acetoacetate + CoA <=> AMP + Diphosphate + Acetoacetyl-CoA (R01357, EC 6.2.1.16). Catalysed by acetoacetyl-CoA synthetase: Aacs (65984).
  Butanoyl-CoA => Crotonoyl-CoA. Butanoyl-CoA + FAD <=> FADH2 + Crotonoyl-CoA (R01175, EC 1.3.8.1). Catalysed by butyryl-CoA dehydrogenase: Acads (64304).
  Butanoic acid => Butanoyl-CoA. ATP + Butanoic acid + CoA <=> AMP + Diphosphate + Butanoyl-CoA (R01176, EC 6.2.1.2). Catalysed by medium-chain acyl-CoA synthetase: Acsm2 (246263), Acsm3 (24763), Acsm4 (353317), Acsm5 (361637); medium-chain acyl-CoA ligase / lipoate-activating enzyme: Acsm1 (361638).
  Crotonoyl-CoA <=> (S)-3-Hydroxybutanoyl-CoA. (S)-3-Hydroxybutanoyl-CoA <=> Crotonoyl-CoA + H2O (R03026, EC 4.2.1.17). Catalysed by enoyl-CoA hydratase: Echs1 (140547); enoyl-CoA hydratase / 3-hydroxyacyl-CoA dehydrogenase / 3,2-trans-enoyl-CoA isomerase: Ehhadh (171142); enoyl-CoA hydratase / long-chain 3-hydroxyacyl-CoA dehydrogenase: Hadha (170670).
  (S)-3-Hydroxybutanoyl-CoA <=> Acetoacetyl-CoA. (S)-3-Hydroxybutanoyl-CoA + NAD+ <=> Acetoacetyl-CoA + NADH + H+ (R01975, EC 1.1.1.35). Catalysed by 3-hydroxyacyl-CoA dehydrogenase: Hadh (113965); enoyl-CoA hydratase / 3-hydroxyacyl-CoA dehydrogenase / 3,2-trans-enoyl-CoA isomerase: Ehhadh.
  2-Oxoglutarate => 2-Hydroxyglutarate. 2-Hydroxyglutarate + FAD <=> 2-Oxoglutarate + FADH2 (R03534, EC 1.1.99.2). Catalysed by 2-hydroxyglutarate dehydrogenase: L2hgdh (314196).

## Compounds on the reference map, across all species
Pyruvate; Acetyl-CoA; L-Glutamate; 2-Oxoglutarate; Succinate; Succinyl-CoA; Fumarate; Methanol; Butanoyl-CoA; Acetoacetate; Acetone; Succinate semialdehyde; Butanoic acid; Acetoacetyl-CoA; 4-Aminobutanoate; (S)-3-Hydroxy-3-methylglutaryl-CoA; (R)-Malate; Diacetyl; (R)-Acetoin; Crotonoyl-CoA; 4-Hydroxybutanoic acid; (R)-3-Hydroxybutanoate; (S)-3-Hydroxybutanoyl-CoA; Maleic acid; Butanal; (S)-Acetoin; Propan-2-ol; Vinylacetyl-CoA; Glutaconyl-1-CoA; Butanoylphosphate; 2-Hydroxyglutarate; (R,R)-Butane-2,3-diol; (S,S)-Butane-2,3-diol; 2-Hydroxyglutaryl-CoA; (R)-3-Hydroxybutanoyl-CoA; (R)-3-((R)-3-Hydroxybutanoyloxy)butanoate; (S)-2-Acetolactate; 1-Butanol; Poly-beta-hydroxybutyrate; 3-Butynoate; 3-Butyn-1-al; 3-Butyn-1-ol; 4-Hydroxybutyryl-CoA; Methyl acetate; meso-2,3-Butanediol; Propane; Butane

## Modules complete in this genome
  GABA (gamma-Aminobutyrate) shunt (M00027)

## Related pathways
  Glycolysis / Gluconeogenesis; Citrate cycle (TCA cycle); Alanine, aspartate and glutamate metabolism; Arginine and proline metabolism; Pyruvate metabolism; Vitamin B6 metabolism
